A KEGG organism pathway
Organism: Anaeromicropila herbilytica (Prokaryotes > Bacteria > Clostridia > Anaeromicropila)
Derived from the reference map by orthology, which does not show that the pathway is active here.

Reactions
* L-Leucine <=> 4-Methyl-2-oxopentanoate. L-Leucine + 2-Oxoglutarate <=> 4-Methyl-2-oxopentanoate + L-Glutamate (R01090, EC 2.6.1.42). Catalysed by branched-chain amino acid aminotransferase: ilvK (bsdtb5_14320).
* L-Valine <=> 3-Methyl-2-oxobutanoic acid. L-Valine + 2-Oxoglutarate <=> 3-Methyl-2-oxobutanoic acid + L-Glutamate (R01214, EC 2.6.1.42). Catalysed by branched-chain amino acid aminotransferase: ilvK.
* L-Isoleucine <=> (S)-3-Methyl-2-oxopentanoic acid. L-Isoleucine + 2-Oxoglutarate <=> (S)-3-Methyl-2-oxopentanoic acid + L-Glutamate (R02199, EC 2.6.1.42). Catalysed by branched-chain amino acid aminotransferase: ilvK.
* L-3-Aminoisobutanoate <=> (S)-Methylmalonate semialdehyde. L-3-Aminoisobutanoate + 2-Oxoglutarate <=> (S)-Methylmalonate semialdehyde + L-Glutamate (R04188, EC 2.6.1.22). Catalysed by 4-aminobutyrate aminotransferase / (S)-3-amino-2-methylpropionate transaminase / 5-aminovalerate transaminase: gabT (bsdtb5_13500).

This pathway is Valine, leucine and isoleucine degradation - Anaeromicropila herbilytica.
KEGG pathway ahb00280
Class: Metabolism > Amino acid metabolism
